Organism: Limosilactobacillus secaliphilus. Proteins placed by automatic annotation (unreviewed entries).

Member: thymidylate synthase (EC 2.1.1.45). Genes: thyA (IV45_GL000494, A0A0R2I132)
  dUMP + (6R)-5,10-methylene-5,6,7,8-tetrahydrofolate = 7,8-dihydrofolate + dTMP [RHEA:12104]

Pathway: dTTP biosynthesis (pyrimidine metabolism) in Limosilactobacillus secaliphilus.
